MapMan bin: Protein homeostasis > ubiquitin-proteasome system > ubiquitin-fold protein deconjugation > ubiquitin deconjugation > UBP deubiquitinase activities > deubiquitinase (UBP1-2)
Species: Aquilegia oxysepala
Database: MapMan bin assignment (PLAZA 5.0)
Identifier: 19.2.3.1.1.1
Parent bin: Protein homeostasis > ubiquitin-proteasome system > ubiquitin-fold protein deconjugation > ubiquitin deconjugation > UBP deubiquitinase activities

Genes assigned to this bin (1):
- Aqoxy2G03850
